# Coproporphyrinogen-III oxidase, mitochondrial (Oxygen-dependent coproporphyrinogen-III oxidase, mitochondrial, Cpox, UniProt P36552)

Organism: Mus musculus
EC: 1.3.3.3

## Reactions catalysed
Coproporphyrinogen III + Oxygen + 2 Hydrogen => Protoporphyrinogen IX + 2 Carbon dioxide + 2 Water

## Function
Involved in the heme biosynthesis. Catalyzes the aerobic oxidative decarboxylation of propionate groups of rings A and B of coproporphyrinogen-III to yield the vinyl groups in protoporphyrinogen-IX (By similarity).